RNA polymerase in Salinicola tamaricis F01

Genome GCF_003006155.1 (Gammaproteobacteria); 6 of 16 orthologous groups present.

- RpoA, DNA-directed RNA polymerase, alpha subunit/40 kD subunit (COG0202): CN538_RS05365 (WP_106418801.1, 332 aa)
- RpoB, DNA-directed RNA polymerase, beta subunit/140 kD subunit (COG0085): CN538_RS05525 (WP_106418805.1, 1358 aa)
- RpoD, DNA-directed RNA polymerase, sigma subunit (sigma70/sigma32) (COG0568): CN538_RS02010 (WP_106418388.1, 323 aa), CN538_RS10550 (WP_277985010.1, 649 aa), CN538_RS10685 (WP_106419410.1, 288 aa)
- RpoE, DNA-directed RNA polymerase specialized sigma subunit, sigma24 family (COG1595): CN538_RS11095 (WP_106419461.1, 157 aa), CN538_RS14400 (WP_242495172.1, 190 aa), CN538_RS17920 (WP_035470046.1, 201 aa)
- RpoZ, DNA-directed RNA polymerase, subunit K/omega (COG1758): CN538_RS07800 (WP_035472905.1, 85 aa)
- FliA, DNA-directed RNA polymerase specialized sigma subunit (COG1191): CN538_RS16300 (WP_106420111.1, 233 aa)
Not found in this genome: RpoC (COG0086), RpoE (COG3343), RpoEps (COG5503), RpoF (COG1460), RpoN (COG1508), RPB5 (COG2012), RPB7 (COG1095), RPB9 (COG1594), RPB11 (COG1761), RPC10 (COG1996)
